Citric Acid Cycle in Sulfurihydrogenibium subterraneum DSM 15120
Subsystem of EMBL GEMs Sulfurihydrogenibium subterraneum DSM 15120, a genome-scale metabolic model of Sulfurihydrogenibium subterraneum DSM 15120. It holds 9 reactions and 12 genes.
The model file names no subsystems; reactions are grouped by the subsystem or pathway that their identifiers have in BiGG, VMH, KEGG or MetaCyc, so a group may be only a fragment of its pathway.

- Fumarate + H2O <=> L-Malate in the cytosol. Fumarase (EC 4.2.1.2), encoded by WP_028950041.1 and WP_028950043.1.
- L-Malate + NAD+ <=> H+ + NADH + Oxaloacetate in the cytosol. Malate dehydrogenase (EC 1.1.1.37), encoded by WP_028949869.1 or WP_028950044.1.
- Acetyl-CoA + H2O + Oxaloacetate => Citrate + CoA + H+ in the cytosol. Citrate synthase (EC 2.3.3.3), encoded by WP_028950466.1 or WP_028950703.1.
- ATP + Citrate + CoA => Acetyl-CoA + ADP + Oxaloacetate + Phosphate in the cytosol. ATP-Citrate lyase (EC 4.1.3.6), encoded by WP_028950146.1 and WP_028950147.1.
- Citrate <=> Isocitrate in the cytosol. Aconitase (EC 4.2.1.3), encoded by WP_028950446.1.
- Cis-Aconitate + H2O <=> Isocitrate in the cytosol. Aconitase (half-reaction B, Isocitrate hydro-lyase) (EC 4.2.1.3), encoded by WP_028950446.1.
- Isocitrate + NADP+ <=> 2-Oxoglutarate + CO2 + NADPH in the cytosol. Isocitrate dehydrogenase (NADP) (EC 1.1.1.42), encoded by WP_028950148.1.
- Citrate <=> Cis-Aconitate + H2O in the cytosol. Aconitase (half-reaction A, Citrate hydro-lyase) (EC 4.2.1.3), encoded by WP_028950446.1.
- ATP + CoA + Succinate <=> ADP + Phosphate + Succinyl-CoA in the cytosol. Succinyl-CoA synthetase (ADP-forming) (EC 6.2.1.5), encoded by WP_028950038.1 and WP_028950040.1.